Brucella intermedia ZJ499
=========================

Carbohydrate-active enzymes of this genome, by CAZy family (locus or protein name [GenBank protein]).
Taxonomy ID: 94625
Lineage: cellular organisms; Bacteria; Pseudomonadati; Pseudomonadota; Alphaproteobacteria; Hyphomicrobiales; Brucellaceae; Brucella/Ochrobactrum group; Brucella
Glycoside Hydrolases (GH) in 25 proteins; GlycosylTransferases (GT) in 50 proteins; Carbohydrate Esterases (CE) in 3 proteins; Carbohydrate-Binding Modules (CBM) in 2 proteins

GH2
  IAR37_12065 [QNQ40067.1]
GH3
  IAR37_07795 (NagZ) [QNQ39288.1]
GH19
  IAR37_16590 [QNQ43066.1]
GH23
  IAR37_11050 [QNQ39881.1]
  IAR37_06350 [QNQ41426.1]
  IAR37_03065 [QNQ40828.1]
GH25
  IAR37_11085 [QNQ39887.1]
  IAR37_18790 [QNQ41740.1]
GH26
  IAR37_19870 (fragment) [QNQ41943.1]
  IAR37_14190 [QNQ42637.1]
GH102
  IAR37_02035 [QNQ40637.1]
GH103
  IAR37_02810 [QNQ40782.1]
  IAR37_00780 [QNQ40413.1]
  IAR37_11090 [QNQ39888.1]
  IAR37_14560 [QNQ42705.1]
GH108
  IAR37_08560 [QNQ39427.1]
  IAR37_07690 [QNQ39267.1]
GH140
  IAR37_19285 [QNQ41832.1]
GH148
  IAR37_04600 [QNQ41112.1]
  IAR37_04660 [QNQ41123.1]
GHnc
  IAR37_14955 [QNQ42780.1]
  IAR37_03760 [QNQ40954.1]
  IAR37_09890 [QNQ39667.1]
GT2
  IAR37_14175 [QNQ43363.1]
  IAR37_08055 [QNQ39335.1]
  IAR37_04575 [QNQ41107.1]
  IAR37_19320 [QNQ41839.1]
  IAR37_13750 [QNQ42559.1]
  IAR37_14745 [QNQ42739.1]
  IAR37_19065 [QNQ41788.1]
  IAR37_04595 [QNQ41111.1]
  IAR37_05905 [QNQ41535.1]
  IAR37_19305 [QNQ41836.1]
  IAR37_13215 [QNQ40277.1]
  IAR37_05870 [QNQ41345.1]
  IAR37_00040 [QNQ40287.1]
  IAR37_05920 [QNQ41353.1]
  IAR37_11140 [QNQ39898.1]
GT2+GT4
  IAR37_19030 [QNQ41781.1]
GT4
  IAR37_09290 [QNQ39556.1]
  IAR37_19295 [QNQ41834.1]
  IAR37_19090 [QNQ41793.1]
  IAR37_04630 [QNQ41117.1]
  IAR37_00015 [QNQ40282.1]
  IAR37_19350 [QNQ41845.1]
  IAR37_11395 [QNQ39946.1]
  IAR37_07040 [QNQ39147.1]
  IAR37_19340 [QNQ41843.1]
  IAR37_19075 [QNQ41790.1]
  IAR37_04635 [QNQ41118.1]
  IAR37_19040 [QNQ41783.1]
  IAR37_19345 [QNQ41844.1]
GT19
  IAR37_09615 (LpxB) [QNQ39615.1]
GT20
  IAR37_05960 (OtsA) [QNQ41361.1]
GT25
  IAR37_05720 [QNQ41321.1]
  IAR37_04765 [QNQ41143.1]
GT26
  IAR37_14735 [QNQ42737.1]
GT28
  IAR37_10990 (MurG) [QNQ39871.1]
GT30
  IAR37_19960 (WaaA) [QNQ41957.1]
GT51
  IAR37_19005 (PbpC) [QNQ41776.1]
  IAR37_12225 (fragment) [QNQ41601.1]
  IAR37_07975 [QNQ39319.1]
  IAR37_03350 [QNQ41508.1]
  IAR37_00520 (MtgA) [QNQ41468.1]
  IAR37_06135 [QNQ41390.1]
GT84+GH189+GH94
  IAR37_03310 [QNQ40871.1]
GT119
  IAR37_10995 (FtsW) [QNQ39872.1]
GT121
  IAR37_05725 [QNQ41322.1]
GTnc
  IAR37_05225 [QNQ41230.1]
  IAR37_05880 [QNQ41534.1]
  IAR37_04755 [QNQ41141.1]
  IAR37_05850 [QNQ41533.1]
CE4
  IAR37_04940 (PuuE) [QNQ41177.1]
CE9
  IAR37_12160 (NagA) [QNQ40085.1]
CE11
  IAR37_10955 [QNQ39864.1]
CBM50
  IAR37_05455 [QNQ41273.1]
  IAR37_07840 [QNQ39297.1]